MapMan bin: Lipid metabolism > lipid degradation > fatty acid degradation > glyoxylate cycle > peroxisomal NAD-dependent malate dehydrogenase
Species: Aquilegia oxysepala
Database: MapMan bin assignment (PLAZA 5.0)
Identifier: 5.7.3.6.5
Parent bin: Lipid metabolism > lipid degradation > fatty acid degradation > glyoxylate cycle

Genes assigned to this bin (1):
- Aqoxy5G01880
